Gut microbiome atlas model msp_0894: Aminoacyl-tRNA biosynthesis
Organism: unclassified Prevotella (metagenomic species pangenome msp_0894)
18 reactions.
The model file names no subsystems; reactions are grouped by the subsystem or pathway that their identifiers have in BiGG, VMH, KEGG or MetaCyc, so a group may be only a fragment of its pathway.

- ATP + H+ + L-Tyrosine + tRNA(Tyr) -> PPi + AMP + L-Tyrosyl-tRNA(Tyr) in the cytosol. L-Tyrosine:tRNA(Tyr) ligase (AMP-forming) (EC 6.1.1.1), no gene assigned.
- ATP + L-Alanine + H+ + tRNA(Ala) -> PPi + AMP + L-Alanyl-tRNA in the cytosol. L-Alanine:tRNA(Ala) ligase (AMP-forming) (EC 6.1.1.7), no gene assigned.
- ATP + L-Arginine + H+ + tRNA(Arg) -> PPi + AMP + L-Arginyl-tRNA in the cytosol. L-Arginine:tRNA(Arg) ligase (AMP-forming) (EC 6.1.1.19), no gene assigned.
- ATP + H+ + L-Asparagine + tRNA(Asn) -> PPi + AMP + Asn-tRNA(Asn) in the cytosol. L-Asparagine:tRNA(Asn) ligase (AMP-forming) (EC 6.1.1.22), no gene assigned.
- ATP + H+ + L-Cysteine + tRNA(Cys) -> PPi + AMP + L-Cysteinyl-tRNA(Cys) in the cytosol. L-Cysteine:tRNA(Cys) ligase (AMP-forming) (EC 6.1.1.16), no gene assigned.
- ATP + L-Glutamine + H+ + tRNA(Gln) -> PPi + AMP + Gln-tRNA(Gln) in the cytosol. L-Glutamine:tRNA(Gln) ligase (AMP-forming) (EC 6.1.1.18), no gene assigned.
- ATP + Glycine + H+ + tRNA(Gly) -> PPi + AMP + Glycyl-tRNA(Gly) in the cytosol. Glycine:tRNA(Gly) ligase (AMP-forming) (EC 6.1.1.14), no gene assigned.
- ATP + H+ + L-Histidine + tRNA(His) -> PPi + AMP + L-Histidyl-tRNA(His) in the cytosol. L-Histidine:tRNA(His) ligase (AMP-forming) (EC 6.1.1.21), no gene assigned.
- ATP + H+ + L-Isoleucine + tRNA(Ile) -> PPi + AMP + L-Isoleucyl-tRNA(Ile) in the cytosol. L-Isoleucine:tRNA(Ile) ligase (AMP-forming) (EC 6.1.1.5), no gene assigned.
- ATP + H+ + L-Leucine + tRNA(Leu) -> PPi + AMP + L-Leucyl-tRNA in the cytosol. L-Leucine:tRNA(Leu) ligase (AMP-forming) (EC 6.1.1.4), no gene assigned.
- ATP + L-Methionine + H+ + tRNA(Met) -> PPi + AMP + L-Methionyl-tRNA in the cytosol. L-Methionine:tRNAMet ligase (AMP-forming) (EC 6.1.1.10), no gene assigned.
- ATP + L-Phenylalanine + H+ + tRNA(Phe) -> PPi + AMP + L-Phenylalanyl-tRNA(Phe) in the cytosol. L-Phenylalanine:tRNA(Ala) ligase (AMP-forming) (EC 6.1.1.20), no gene assigned.
- ATP + H+ + L-Proline + tRNA(Pro) -> PPi + AMP + L-Prolyl-tRNA(Pro) in the cytosol. L-Proline:tRNA(Pro) ligase (AMP-forming) (EC 6.1.1.15), no gene assigned.
- ATP + L-Serine + tRNA(Ser) -> PPi + AMP + L-Seryl-tRNA(Ser) in the cytosol. L-Serine:tRNA(Ser) ligase (AMP-forming) (EC 6.1.1.11), no gene assigned.
- ATP + L-Threonine + tRNA(Thr) -> PPi + AMP + L-Threonyl-tRNA(Thr) in the cytosol. L-Threonine:tRNA(Thr) ligase (AMP-forming) (EC 6.1.1.3), no gene assigned.
- ATP + L-Tryptophan + H+ + tRNA(Trp) -> PPi + AMP + L-Tryptophanyl-tRNA(Trp) in the cytosol. L-Tryptophan -tRNA(Trp) ligase (AMP-forming) (EC 6.1.1.2), no gene assigned.
- ATP + H+ + L-Valine + tRNA(Val) -> PPi + AMP + L-Valyl-tRNA(Val) in the cytosol. L-Valine:tRNAVal ligase (AMP-forming) (EC 6.1.1.9), no gene assigned.
- ATP + L-Aspartate + H+ + tRNA(Asp) -> PPi + AMP + L-Aspartyl-tRNA(Asp) in the cytosol. L-Aspartate:tRNA(Asp) ligase (AMP-forming) (EC 6.1.1.12, 6.1.1.23), no gene assigned.